Organism: Paraburkholderia piptadeniae. Proteins placed by automatic annotation (unreviewed entries).

Sub-pathway: (S)-tetrahydrodipicolinate from L-aspartate
Step 1 of 4: aspartate kinase (EC 2.7.2.4). Genes: lysC (BN2476_320204, A0A1N7S5B6)
  L-aspartate + ATP = 4-phospho-L-aspartate + ADP [RHEA:23776]
Step 2 of 4: aspartate-semialdehyde dehydrogenase (EC 1.2.1.11). Genes: asd (BN2476_340078, A0A1N7S6Z4)
  L-aspartate 4-semialdehyde + phosphate + NADP(+) = 4-phospho-L-aspartate + NADPH + H(+) [RHEA:24284]
Step 3 of 4: 4-hydroxy-tetrahydrodipicolinate synthase (EC 4.3.3.7). Genes: dapA (BN2476_70072, A0A1N7RLE0), BN2476_160014 (A0A1N7RSJ6), dapA (BN2476_320249, A0A1N7S6P4), dapA (BN2476_590117, A0A1N7SK85)
  L-aspartate 4-semialdehyde + pyruvate = (2S,4S)-4-hydroxy-2,3,4,5-tetrahydrodipicolinate + H2O + H(+) [RHEA:34171]
Step 4 of 4: 4-hydroxy-tetrahydrodipicolinate reductase (EC 1.17.1.8). Genes: dapB (BN2476_310011, A0A1N7S3T8)
  (S)-2,3,4,5-tetrahydrodipicolinate + NAD(+) + H2O = (2S,4S)-4-hydroxy-2,3,4,5-tetrahydrodipicolinate + NADH + H(+) [RHEA:35323]
  (S)-2,3,4,5-tetrahydrodipicolinate + NADP(+) + H2O = (2S,4S)-4-hydroxy-2,3,4,5-tetrahydrodipicolinate + NADPH + H(+) [RHEA:35331]

Sub-pathway: LL-2,6-diaminopimelate from (S)-tetrahydrodipicolinate (succinylase route)
Step 1 of 3: 2,3,4,5-tetrahydropyridine-2,6-dicarboxylate N-succinyltransferase (EC 2.3.1.117). Genes: dapD (BN2476_320160, A0A1N7S5D1)
  (S)-2,3,4,5-tetrahydrodipicolinate + succinyl-CoA + H2O = (S)-2-succinylamino-6-oxoheptanedioate + CoA [RHEA:17325]
Step 3 of 3: succinyl-diaminopimelate desuccinylase (EC 3.5.1.18). Genes: dapE (BN2476_320162, A0A1N7S6B1)
  N-succinyl-(2S,6S)-2,6-diaminopimelate + H2O = (2S,6S)-2,6-diaminopimelate + succinate [RHEA:22608]

Sub-pathway: DL-2,6-diaminopimelate from LL-2,6-diaminopimelate
Step 1 of 1: diaminopimelate epimerase (EC 5.1.1.7). Genes: dapF (BN2476_20033, A0A1N7RJ85)
  (2S,6S)-2,6-diaminopimelate = meso-2,6-diaminopimelate [RHEA:15393]

Sub-pathway: L-lysine from DL-2,6-diaminopimelate
Step 1 of 1: diaminopimelate decarboxylase (EC 4.1.1.20). Genes: lysA (BN2476_430071, A0A1N7SBR3)
  meso-2,6-diaminopimelate + H(+) = L-lysine + CO2 [RHEA:15101]

Pathway: L-lysine biosynthesis via DAP pathway (amino-acid biosynthesis) in Paraburkholderia piptadeniae.
